Organism: Coffea canephora
Source: MapMan bin assignment (PLAZA 5.0)

Genes assigned to this bin (2):
- Cc00_g03860
- Cc07_g20990

MapMan bin: Chromatin organisation > DNA methylation > RNA-independent DNA methylation > regulatory cofactor (ORTH/VIM)
Identifier: 12.5.2.3
Parent bin: Chromatin organisation > DNA methylation > RNA-independent DNA methylation
